Pathway: Bacterial chemotaxis - Zobellella denitrificans
KEGG pathway zdf02030
Organism: Zobellella denitrificans (Prokaryotes > Bacteria > other Gammaproteobacteria > Zobellella)
The steps and any description are KEGG's general ones. This genome's genes are matched to them by orthology.
Class: Cellular Processes > Cell motility

## Interactions and regulation (reference wiring, genes placed by orthology)
- Key: -> activation, -| inhibition, => induced expression, =| repressed expression, --- binding, -+- dissociation, ..> indirect effect, -/- lost interaction, ... state change.
- AN401_04540 [cheA]/AN401_15080 [cheA] -> AN401_04530 [cheY]/AN401_15090 [cheY]; AN401_04545 [cheB]/AN401_15050 [cheB]; AN401_04330 [cheV] (phosphorylation)
- AN401_04545 [cheB]/AN401_15050 [cheB] -> AN401_00495 [mcp] group (AN401_00495 [mcp], AN401_00655 [mcp], AN401_01895 [mcp], AN401_02265 [mcp], AN401_05585 [mcp], AN401_05930 [mcp], AN401_07760 [mcp], AN401_08700 [mcp], AN401_09665 [mcp], AN401_12110 [mcp], AN401_12340 [mcp], AN401_13240 [mcp], AN401_13735 [mcp], AN401_15065 [mcp], AN401_15075 [mcp], AN401_15095 [mcp], AN401_15915 [mcp], AN401_16195 [mcp], AN401_16755 [mcp], AN401_17395 [mcp], AN401_19235 [mcp]); AN401_07440 [aer]/AN401_11410 [aer]/AN401_16985 [aer] (demethylation, inhibition)
- AN401_07440 [aer]/AN401_11410 [aer]/AN401_16985 [aer] -> the complex of AN401_04565 [cheW]/AN401_04570 [cheW]/AN401_15070 [cheW] + AN401_04540 [cheA]/AN401_15080 [cheA]
- AN401_00495 [mcp] group -> the complex of AN401_04565 [cheW]/AN401_04570 [cheW]/AN401_15070 [cheW] + AN401_04540 [cheA]/AN401_15080 [cheA]
- AN401_04530 [cheY]/AN401_15090 [cheY] ..> the complex of AN401_04480 [fliN]/AN401_14865 [fliN] + AN401_04475 [fliM] + fliG/AN401_04445 [fliG]
- AN401_04530 [cheY]/AN401_15090 [cheY] -+- AN401_09575 [cheC]
- AN401_09575 [cheC] --- AN401_15055 [cheD]
- AN401_15055 [cheD] -> AN401_00495 [mcp] group; AN401_07440 [aer]/AN401_11410 [aer]/AN401_16985 [aer]
- the complex of AN401_04480 [fliN]/AN401_14865 [fliN] + AN401_04475 [fliM] + fliG/AN401_04445 [fliG] ..> the complex of motC/AN401_13850 [motA]/AN401_14685 [motA] + motB/AN401_04555 [motB]/AN401_14680 [motB]
- AN401_04335 [cheR]/AN401_15060 [cheR] -> AN401_00495 [mcp] group; AN401_07440 [aer]/AN401_11410 [aer]/AN401_16985 [aer] (methylation, inhibition)
- AN401_04535 [cheZ] -| AN401_04530 [cheY]/AN401_15090 [cheY] (dephosphorylation)
- AN401_04480 [fliN]/AN401_14865 [fliN] -| AN401_04530 [cheY]/AN401_15090 [cheY] (dephosphorylation)
- Maltose -> malE
- D-Ribose -> AN401_06785 [rbsB]

## Genes
- AN401_00495: chemotaxis protein [K03406]
- AN401_00655: chemotaxis protein [K03406]
- AN401_01895: chemotaxis protein [K03406]
- AN401_02265: chemotaxis protein [K03406]
- AN401_05585: chemotaxis protein [K03406]
- AN401_05930: chemotaxis protein [K03406]
- AN401_07760: hypothetical protein [K03406]
- AN401_08700: hypothetical protein [K03406]
- AN401_09665: hypothetical protein [K03406]
- AN401_12110: chemotaxis protein [K03406]
- AN401_12340: chemotaxis protein [K03406]
- AN401_13240: hypothetical protein [K03406]
- AN401_13735: chemotaxis protein [K03406]
- AN401_15065: hypothetical protein [K03406]
- AN401_15075: histidine kinase [K03406]
- AN401_15095: hypothetical protein [K03406]
- AN401_15915: hypothetical protein [K03406]
- AN401_16195: chemotaxis protein [K03406]
- AN401_16755: chemotaxis protein [K03406]
- AN401_17395: chemotaxis protein [K03406]
- AN401_19235: chemotaxis protein [K03406]
- AN401_07440: chemotaxis protein [K03776]
- AN401_11410: aerotaxis receptor Aer [K03776]
- AN401_16985: chemotaxis protein [K03776]
- malE (AN401_10250): sugar ABC transporter substrate-binding protein [K10108]
- malE (AN401_10300): sugar ABC transporter substrate-binding protein [K10108]
- AN401_06785: D-ribose transporter subunit RbsB [K10439]
- AN401_04540: chemotaxis protein CheA [K03407; EC 2.7.13.3]
- AN401_15080: chemotaxis protein CheA [K03407; EC 2.7.13.3]
- AN401_04565: hypothetical protein [K03408]
- AN401_04570: chemotaxis protein CheW [K03408]
- AN401_15070: chemotaxis protein CheW [K03408]
- AN401_04530: histidine kinase [K03413]
- AN401_15090: chemotaxis protein CheY [K03413]
- AN401_09575: hypothetical protein [K03410]
- AN401_04535: protein phosphatase [K03414]
- AN401_04545: chemotaxis protein CheY [K03412; EC 3.1.1.61, 3.5.1.44]
- AN401_15050: chemotaxis protein CheY [K03412; EC 3.1.1.61, 3.5.1.44]
- AN401_04330: chemotaxis protein CheW [K03415]
- AN401_15055: hypothetical protein [K03411; EC 3.5.1.44]
- AN401_04335: chemotaxis protein CheR [K00575; EC 2.1.1.80]
- AN401_15060: SAM-dependent methyltransferase [K00575; EC 2.1.1.80]
- AN401_04445: flagellar motor switch protein FliG [K02410]
- fliG (AN401_14815): flagellar motor switch protein G [K02410]
- AN401_04475: flagellar motor switch protein FliM [K02416]
- AN401_04480: flagellar motor switch protein FliN [K02417]
- AN401_14865: flagellar motor switch protein FliN [K02417]
- motC (AN401_04550): flagellar motor protein [K02556]
- AN401_13850: flagellar motor protein PomA [K02556]
- AN401_14685: chemotaxis protein [K02556]
- AN401_04555: hypothetical protein [K02557]
- motB (AN401_13845): flagellar motor protein MotB [K02557]
- AN401_14680: protein LafU [K02557]
